Purine nucleoside salvage in Mesorhizobium temperatum

Class: Purine metabolism. Proteins placed by automatic annotation (unreviewed entries).

Other members. Genes: CIT26_08230 (A0A271LQJ1)
